Organism: Brettanomyces nanus. Proteins placed by automatic annotation (unreviewed entries).

Sub-pathway: D-glyceraldehyde 3-phosphate and glycerone phosphate from D-glucose
Step 1 of 4: hexokinase (EC 2.7.1.1); glucokinase (EC 2.7.1.2). Genes: FOA43_003595 (A0A875S976)
  D-glucose + ATP = D-glucose 6-phosphate + ADP + H(+) [RHEA:17825]
  a D-hexose + ATP = a D-hexose 6-phosphate + ADP + H(+) [RHEA:22740]
  D-fructose + ATP = D-fructose 6-phosphate + ADP + H(+) [RHEA:16125]
Step 2 of 4: glucose-6-phosphate isomerase (EC 5.3.1.9). Genes: PGI1 (FOA43_000317, A0A875RWX9)
  alpha-D-glucose 6-phosphate = beta-D-fructose 6-phosphate [RHEA:11816]
Step 3 of 4: 6-phosphofructokinase (EC 2.7.1.11). Genes: FOA43_004234 (A0A875RQG0), PFK2 (FOA43_002054, A0A875RYV9)
  beta-D-fructose 6-phosphate + ATP = beta-D-fructose 1,6-bisphosphate + ADP + H(+) [RHEA:16109]
Step 4 of 4: fructose-bisphosphate aldolase (EC 4.1.2.13). Genes: FBA1 (FOA43_002344, A0A875S750)
  beta-D-fructose 1,6-bisphosphate = D-glyceraldehyde 3-phosphate + dihydroxyacetone phosphate [RHEA:14729]

Sub-pathway: D-glyceraldehyde 3-phosphate from glycerone phosphate
Step 1 of 1: triose-phosphate isomerase (EC 5.3.1.1). Genes: TPI1 (FOA43_000729, A0A875S0M3)
  D-glyceraldehyde 3-phosphate = dihydroxyacetone phosphate [RHEA:18585]

Sub-pathway: pyruvate from D-glyceraldehyde 3-phosphate
Step 1 of 5: glyceraldehyde-3-phosphate dehydrogenase (phosphorylating) (EC 1.2.1.12); glyceraldehyde-3-phosphate dehydrogenase (NAD(P)(+)) (phosphorylating) (EC 1.2.1.59). Genes: FOA43_000105 (A0A875RWI3)
  D-glyceraldehyde 3-phosphate + phosphate + NAD(+) = (2R)-3-phospho-glyceroyl phosphate + NADH + H(+) [RHEA:10300]
Step 3 of 5: phosphoglycerate mutase (2,3-diphosphoglycerate-dependent) (EC 5.4.2.11); phosphoglycerate mutase (2,3-diphosphoglycerate-independent) (EC 5.4.2.12). Genes: FOA43_001247 (A0A875S1F3), GPM1 (FOA43_004761, A0A875SD68)
  (2R)-2-phosphoglycerate = (2R)-3-phosphoglycerate [RHEA:15901]
Step 4 of 5: phosphopyruvate hydratase (EC 4.2.1.11). Genes: ENO1 (FOA43_004398, A0A875SEC0)
  (2R)-2-phosphoglycerate = phosphoenolpyruvate + H2O [RHEA:10164]
Step 5 of 5: pyruvate kinase (EC 2.7.1.40). Genes: PYK1 (FOA43_002091, A0A875S1C9)
  pyruvate + ATP = phosphoenolpyruvate + ADP + H(+) [RHEA:18157]

Not placed at a step:
Other members. Genes: FOA43_001978 (A0A875RZQ1), FOA43_003183 (A0A875S270)

Pathway: glycolysis (carbohydrate degradation) in Brettanomyces nanus.
